AGORA2 Bacteroides finegoldii ERR1022319: Fatty acid oxidation
Organism: Bacteroides finegoldii ERR1022319
3 reactions and 7 genes.

1. Acetyl Coenzyme A Carboxylase, EC 6.4.1.2
   Acetyl-CoA + ATP + Bicarbonate => ADP + proton + Malonyl-CoA + hydrogenphosphate  (cytosol)
   Genes: ERR1022319.contigs.RAST.CDS.2473

2. Malonyl Coenzyme A-Acp Transacylase, EC 2.3.1.85
   acyl carrier protein + Malonyl-CoA <=> Coenzyme A + Malonyl-[acyl-carrier protein]  (cytosol)
   Genes: ERR1022319.contigs.RAST.CDS.1046

3. Acetyl Coenzyme A Acp Transacylase, EC 2.3.1.38
   acyl carrier protein + Acetyl-CoA <=> Acetyl-ACP + Coenzyme A  (cytosol)
   Genes: (ERR1022319.contigs.RAST.CDS.26 or ERR1022319.contigs.RAST.CDS.2947) and (ERR1022319.contigs.RAST.CDS.2239 or ERR1022319.contigs.RAST.CDS.3854 or ERR1022319.contigs.RAST.CDS.3856)

Genes: ERR1022319.contigs.RAST.CDS.2473, ERR1022319.contigs.RAST.CDS.26, ERR1022319.contigs.RAST.CDS.2947, ERR1022319.contigs.RAST.CDS.2239, ERR1022319.contigs.RAST.CDS.3854, ERR1022319.contigs.RAST.CDS.3856, ERR1022319.contigs.RAST.CDS.1046